MapMan bin: Lipid metabolism > lipid degradation > fatty acid degradation > glyoxylate cycle > peroxisomal NAD-dependent malate dehydrogenase
Species: Oryza sativa Kitaake
Database: MapMan bin assignment (PLAZA 5.0)
Identifier: 5.7.3.6.5
Parent bin: Lipid metabolism > lipid degradation > fatty acid degradation > glyoxylate cycle

Genes assigned to this bin (2):
- OsKitaake03g356400
- OsKitaake12g221800
